Cell wall organisation > pectin > rhamnogalacturonan I > modification and degradation > rhamnogalacturonan-I galactose oxidase (RUBY)
Actinidia chinensis, MapMan bin assignment (PLAZA 5.0)

Identifier: 21.3.2.2.1
Parent bin: Cell wall organisation > pectin > rhamnogalacturonan I > modification and degradation

Genes assigned to this bin (1):
- Actinidia15395
